MapMan bin: Cell cycle organisation > cytokinesis > cell-plate formation > cell-plate-SNARE assembly protein (SEC11/KEULE)
Species: Fragaria vesca
Database: MapMan bin assignment (PLAZA 5.0)
Identifier: 13.4.2.4
Parent bin: Cell cycle organisation > cytokinesis > cell-plate formation

Genes assigned to this bin (4):
- FvH4_2g27020
- FvH4_5g00770
- FvH4_5g29992
- FvH4_7g11810
